Organism: Solanum tuberosum
Source: MapMan bin assignment (Mercator4 v7, UniTato)

1 (1):
Soltu.DM.01G025590

2 (1):
Soltu.DM.03G000120

MapMan bin: 7 > 13 > 4 > 3
Identifier: 7.13.4.3
Parent bin: Coenzyme metabolism > tetrapyrrole biosynthesis > protoporphyrin IX formation
Child terms with annotated genes: 7 > 13 > 4 > 3 > 1 (1); 7 > 13 > 4 > 3 > 2 (1)
